S-adenosyl-L-methionine biosynthesis in Leifsonia naganoensis

Class: Amino-acid biosynthesis. Proteins placed by automatic annotation (unreviewed entries).

Sub-pathway: S-adenosyl-L-methionine from L-methionine
Step 1 of 1: methionine adenosyltransferase (EC 2.5.1.6). Genes: metK (HNR14_003494, A0A853DUZ8)
  L-methionine + ATP + H2O = S-adenosyl-L-methionine + phosphate + diphosphate [RHEA:21080]
